# Protein translocation > mitochondrion > inner mitochondrion membrane TIM22 insertion system > component Tim8

Organism: Cardamine hirsuta
Source: MapMan bin assignment (PLAZA 5.0)

Genes assigned to this bin (2):
- CARHR232420
- CARHR257460

Identifier: 23.2.4.2
Parent bin: Protein translocation > mitochondrion > inner mitochondrion membrane TIM22 insertion system
